Organism: Photobacterium lipolyticum. Proteins placed by automatic annotation (unreviewed entries).

Sub-pathway: (S)-dihydroorotate from bicarbonate
Step 1 of 3: carbamoyl-phosphate synthase (glutamine-hydrolyzing) (EC 6.3.5.5); glutaminase (EC 3.5.1.2). Genes: carA (C9I89_14405, A0A2T3MWD0)
  hydrogencarbonate + L-glutamine + 2 ATP + H2O = carbamoyl phosphate + L-glutamate + 2 ADP + phosphate + 2 H(+) [RHEA:18633]
  L-glutamine + H2O = L-glutamate + NH4(+) [RHEA:15889]
Step 1 of 3: carbamoyl-phosphate synthase (glutamine-hydrolyzing) (EC 6.3.5.5); carbamoyl-phosphate synthase (ammonia) (EC 6.3.4.16). Genes: carB (C9I89_14400, A0A2T3MW31)
  hydrogencarbonate + L-glutamine + 2 ATP + H2O = carbamoyl phosphate + L-glutamate + 2 ADP + phosphate + 2 H(+) [RHEA:18633]
  hydrogencarbonate + NH4(+) + 2 ATP = carbamoyl phosphate + 2 ADP + phosphate + 2 H(+) [RHEA:18029]
Step 2 of 3: aspartate carbamoyltransferase (EC 2.1.3.2). Genes: pyrB (C9I89_18505, A0A2T3MTM4)
  carbamoyl phosphate + L-aspartate = N-carbamoyl-L-aspartate + phosphate + H(+) [RHEA:20013]
Step 3 of 3: dihydroorotase (EC 3.5.2.3). Genes: pyrC (C9I89_00845, A0A2T3N4A4)
  (S)-dihydroorotate + H2O = N-carbamoyl-L-aspartate + H(+) [RHEA:24296]

Sub-pathway: orotate from (S)-dihydroorotate (quinone route)
Step 1 of 1: dihydroorotate dehydrogenase (quinone) (EC 1.3.5.2). Genes: pyrD (C9I89_07220, A0A2T3N1Z5)
  (S)-dihydroorotate + a quinone = orotate + a quinol [RHEA:30187]

Sub-pathway: UMP from orotate
Step 1 of 2: orotate phosphoribosyltransferase (EC 2.4.2.10). Genes: pyrE (C9I89_11540, A0A2T3MY87)
  orotidine 5'-phosphate + diphosphate = orotate + 5-phospho-alpha-D-ribose 1-diphosphate [RHEA:10380]
Step 2 of 2: orotidine-5'-phosphate decarboxylase (EC 4.1.1.23). Genes: pyrF (C9I89_01050, A0A2T3N4E4)
  orotidine 5'-phosphate + H(+) = UMP + CO2 [RHEA:11596]

Pathway: UMP biosynthesis via de novo pathway (pyrimidine metabolism) in Photobacterium lipolyticum.
